A KEGG organism pathway
Organism: Bucephala clangula (common goldeneye) (Eukaryotes > Animals > Birds > Anseriformes)
Derived from the reference map by orthology, which does not show that the pathway is active here.
Only part of this genome's gene assignments is listed here.

Interactions and regulation (reference wiring, genes placed by orthology)
* Key: -> activation, -| inhibition, => induced expression, =| repressed expression, --- binding, -+- dissociation, ..> indirect effect, -/- lost interaction, ... state change.
* CLDN23 group (CLDN23, CLDN12, CLDN14, CLDN1, CLDN18, CLDN11, CLDN16, CLDN10, CLDN2, CLDN5, CLDN19, CLDN25, CLDN34, CLDN20, LOC308442853, LOC308443375, LOC308447336, LOC308449587, LOC308449598, LOC308451595, LOC308451744, LOC308451772, LOC308451807) --- CLDN23 group
* OCLN --- OCLN
* F11R --- F11R; ITGB2
* CD86 -> CD28; CTLA4
* VSIR -> IGSF11
* F11R --- JAM3
* JAM3 --- JAM3
* ESAM --- ESAM
* JAM3 --- ITGB2
* NCAM2/NCAM1 --- NCAM2/NCAM1
* NFASC --- the complex of CNTNAP1 + CNTN1
* CDH1 -> CDH1
* CD99L2/LOC308449331 --- CD99L2/LOC308449331
* MPZ --- MPZ
* CDH1 --- CDH1
* JAM3 --- ITGB2
* CNTN1 -> NRCAM
* NCAM2/NCAM1 -> NCAM2/NCAM1
* CADM3 --- CADM3
* PTPRM --- PTPRM
* NFASC --- the complex of CNTNAP1 + CNTN1
* CDH3 --- CDH3
* CDH4 -> CDH4

Genes
* CD40 (308450268): tumor necrosis factor receptor superfamily member 5 [K03160]
* CD86 (308446532): CD86 antigen [K05413]
* CDH1 (308448650): cadherin 1, type 1, E-cadherin [K05689]
* PTPRM (308441155): receptor-type tyrosine-protein phosphatase mu [K05693; EC 3.1.3.48]
* PTPRF (308446701): receptor-type tyrosine-protein phosphatase F [K05695; EC 3.1.3.48]
* ITGB1 (308444003): integrin beta 1 [K05719]
* LOC308442853 (308442853): claudin [K06087]
* CLDN23 (308443148): claudin [K06087]
* LOC308443375 (308443375): claudin [K06087]
* CLDN12 (308443594): claudin [K06087]
* CLDN14 (308445191): claudin [K06087]
* CLDN1 (308447042): claudin [K06087]
* CLDN18 (308447166): claudin [K06087]
* CLDN11 (308447221): claudin [K06087]
* LOC308447336 (308447336): claudin [K06087]
* CLDN16 (308447337): claudin [K06087]
* CLDN10 (308448813): claudin [K06087]
* CLDN2 (308448923): claudin [K06087]
* LOC308449587 (308449587): claudin [K06087]
* LOC308449598 (308449598): claudin [K06087]
* CLDN5 (308450338): claudin [K06087]
* LOC308451595 (308451595): claudin [K06087]
* LOC308451744 (308451744): claudin [K06087]
* LOC308451772 (308451772): claudin [K06087]
* LOC308451807 (308451807): claudin [K06087]
* CLDN19 (308451923): claudin [K06087]
* CLDN25 (308452115): claudin [K06087]
* CLDN34 (308452457): claudin [K06087]
* CLDN20 (308452553): claudin [K06087]
* OCLN (308453287): occludin [K06088]
* F11R (308454070): junctional adhesion molecule 1 [K06089]
* SDC1 (308456860): syndecan 1 [K06257]
* CD2 (308446331): T-cell surface glycoprotein CD2 [K06449]
* CD4 (308446593): T-cell surface glycoprotein CD4 [K06454]
* ITGB2 (308445390): integrin beta 2 [K06464]
* CD28 (308445484): CD28 antigen [K06470]
* PTPRC (308446909): receptor-type tyrosine-protein phosphatase C [K06478; EC 3.1.3.48]
* ITGA4 (308445600): integrin alpha 4 [K06483]
* ITGA6 (308445681): integrin alpha 6 [K06485]
* ITGAV (308445318): integrin alpha V [K06487]
* NCAM2 (308444495): neural cell adhesion molecule [K06491]
* NCAM1 (308452098): neural cell adhesion molecule [K06491]
* CD99L2 (308448935): CD99 antigen [K06520]
* LOC308449331 (308449331): CD99 antigen [K06520]
* CTLA4 (308445404): cytotoxic T-lymphocyte-associated protein 4 [K06538]
* ITGA8 (308444167): integrin alpha 8 [K06584]
* ITGA9 (308443547): integrin alpha 9 [K06585]
* ITGB8 (308443500): integrin beta 8 [K06591]
* NECTIN3 (308442324): poliovirus receptor-related protein 3 [K06592]
* ICOS (308445417): inducible T-cell co-stimulator [K06713]
* LOC308454975 (308454975): programmed cell death 1 ligand 1 [K06745]
* VTCN1 (308441097): immune costimulatory protein B7-H4 [K06747]
* LOC308454618 (308454618): MHC class I antigen [K06751]
* LOC308454619 (308454619): MHC class I antigen [K06751]
* NRCAM (308442104): neuronal cell adhesion molecule [K06756]
* NFASC (308452688): neurofascin [K06757]
* CNTN1 (308442267): contactin 1 [K06759]
* MPZ (308454192): myelin protein zero [K06770]
* CADM3 (308454149): cell adhesion molecule 3 [K06780]
* JAM3 (308452248): junctional adhesion molecule 3 [K06785]
* ESAM (308452239): endothelial cell adhesion molecule [K06787]
* IGSF11 (308445053): immunoglobulin superfamily, member 11 [K06791]
* CDH3 (308448555): cadherin 3, type 1, P-cadherin [K06796]
* CDH4 (308449995): cadherin 4, type 1, R-cadherin [K06797]
* NLGN1 (308447260): neuroligin [K07378]
* NLGN3 (308449025): neuroligin [K07378]
* NLGN4X (308449768): neuroligin [K07378]
* CNTNAP1 (308453167): contactin associated protein 1 [K07379]
* NTNG1 (308446725): netrin-G1 [K07522]
* SDC3 (308452489): syndecan 3 [K16337]
* SDC4 (308450154): syndecan 4 [K16338]
* NTNG2 (308451199): netrin-G2 [K16359]
* VSIR (308446298): V-type immunoglobulin domain-containing suppressor of T-cell activation [K23268]
* SLITRK1 (308447750): SLIT and NTRK-like protein 1 [K25832]
* SLITRK6 (308451683): SLIT and NTRK-like protein 6 [K25837]

The pathway described above: Cell adhesion molecules - Bucephala clangula (common goldeneye)
KEGG pathway bcla04514
Class: Environmental Information Processing > Signaling molecules and interaction
